PLXNA4: predicted functional interactions
Reactome functional interaction network. Organism: Homo sapiens.

- PLXNA4 has a predicted functional interaction (classifier score) with PLXNB3 (0.90), SEMA3B (0.90), SEMA3F (0.90), SEMA4D (0.90), SEMA5A (0.93), SEMA5B (0.93), SEMA6B (0.91), SEMA6C (0.90), SEMA6D (0.93).